Chorismate biosynthesis in Aliigemmobacter aestuarii

Class: Metabolic intermediate biosynthesis. Proteins placed by automatic annotation (unreviewed entries).

Sub-pathway: chorismate from D-erythrose 4-phosphate and phosphoenolpyruvate
Step 2 of 7: 3-dehydroquinate synthase (EC 4.2.3.4). Genes: aroB (E7811_13275, A0A4S3MPK9)
  7-phospho-2-dehydro-3-deoxy-D-arabino-heptonate = 3-dehydroquinate + phosphate [RHEA:21968]
Step 3 of 7: 3-dehydroquinate dehydratase (EC 4.2.1.10). Genes: aroQ (E7811_13765, A0A4S3MJR4)
  3-dehydroquinate = 3-dehydroshikimate + H2O [RHEA:21096]
Step 4 of 7: shikimate dehydrogenase (NADP(+)) (EC 1.1.1.25). Genes: aroE (E7811_08170, A0A4S3MVP1)
  shikimate + NADP(+) = 3-dehydroshikimate + NADPH + H(+) [RHEA:17737]
Step 5 of 7: shikimate kinase (EC 2.7.1.71). Genes: aroK (E7811_13280, A0A4S3MPU9)
  shikimate + ATP = 3-phosphoshikimate + ADP + H(+) [RHEA:13121]
Step 6 of 7: 3-phosphoshikimate 1-carboxyvinyltransferase (EC 2.5.1.19). Genes: aroA (E7811_03675, A0A4S3MQZ2)
  3-phosphoshikimate + phosphoenolpyruvate = 5-O-(1-carboxyvinyl)-3-phosphoshikimate + phosphate [RHEA:21256]
Step 7 of 7: chorismate synthase (EC 4.2.3.5). Genes: aroC (E7811_07170, A0A4S3MTF8)
  5-O-(1-carboxyvinyl)-3-phosphoshikimate = chorismate + phosphate [RHEA:21020]
